Thymidylate biosynthesis in Candidatus Roseilinea

Genome GCA_025998955.1 (Chloroflexota); 3 of 7 orthologous groups present.

- Dcd, dCTP deaminase (COG0717; EC 3.5.4.13): KatS3mg053_2768 (BCX04830.1, 189 aa)
- ThyX, Thymidylate synthase, FAD-dependent (COG1351; EC 2.1.1.148): KatS3mg053_0032 (BCX02094.1, 258 aa)
- Tmk, Thymidylate kinase (COG0125; EC 2.7.4.9): KatS3mg053_1485 (BCX03547.1, 207 aa)
Not found in this genome: NrdD (COG1328), Dut (COG0756), Dut2 (COG4508), ThyA (COG0207)
